Teichoic acid biosynthesis - Actinoalloteichus hymeniacidonis
KEGG pathway ahm00552
Organism: Actinoalloteichus hymeniacidonis (Prokaryotes > Bacteria > Actinomycetota > Actinoalloteichus)
The steps and any description are KEGG's general ones. This genome's genes are matched to them by orthology.
Class: Metabolism > Glycan biosynthesis and metabolism

[Reactions]
* di-trans,poly-cis-Undecaprenyl diphosphate => di-trans,poly-cis-Undecaprenyl phosphate. di-trans,poly-cis-Undecaprenyl diphosphate + H2O <=> di-trans,poly-cis-Undecaprenyl phosphate + Orthophosphate (R05627, EC 3.6.1.27). Catalysed by undecaprenyl-diphosphatase: TL08_14270.
* UDP-N-acetyl-D-glucosamine + di-trans,poly-cis-Undecaprenyl phosphate => N-Acetyl-alpha-D-glucosaminyl-diphospho-ditrans,octacis-undecaprenol. UDP-N-acetyl-D-glucosamine + di-trans,poly-cis-Undecaprenyl phosphate <=> N-Acetyl-alpha-D-glucosaminyl-diphospho-ditrans,octacis-undecaprenol + UMP (R12859, EC 2.7.8.33). Catalysed by UDP-GlcNAc:undecaprenyl-phosphate/decaprenyl-phosphate GlcNAc-1-phosphate transferase: TL08_07295.
* UDP-D-glucose + 1,2-Diacyl-sn-glycerol => alpha-Glc-DAG. UDP-D-glucose + 1,2-Diacyl-sn-glycerol <=> UDP + alpha-Glc-DAG (R12902, EC 2.4.1.337). Catalysed by 1,2-diacylglycerol 3-alpha-glucosyltransferase: TL08_17750.
